Organism: Chara braunii
Source: MapMan bin assignment (PLAZA 5.0)

Hydroxymethylpyrimidine diphosphate (3):
CBR_g30996 CBR_g6345 CBR_g6347

Thiazole (1):
THI1

Diphosphokinase (1):
CBR_g34735

MapMan bin: Coenzyme metabolism > thiamine pyrophosphate biosynthesis
Identifier: 7.2
Parent bin: Coenzyme metabolism
Child terms with annotated genes: Coenzyme metabolism > thiamine pyrophosphate biosynthesis > hydroxymethylpyrimidine diphosphate biosynthesis (3); Coenzyme metabolism > thiamine pyrophosphate biosynthesis > thiazole biosynthesis (1); Coenzyme metabolism > thiamine pyrophosphate biosynthesis > thiamine diphosphokinase (1)
